Organism: Haloactinopolyspora alba. Proteins placed by automatic annotation (unreviewed entries).

Sub-pathway: glycine from L-threonine
Step 1 of 2: L-threonine 3-dehydrogenase (EC 1.1.1.103). Genes: tdh (CLV30_105243, A0A2P8E5M1)
  L-threonine + NAD(+) = (2S)-2-amino-3-oxobutanoate + NADH + H(+) [RHEA:13161]
Step 2 of 2: glycine C-acetyltransferase (EC 2.3.1.29). Genes: kbl (CLV30_105244, A0A2P8E5S7)
  glycine + acetyl-CoA = (2S)-2-amino-3-oxobutanoate + CoA [RHEA:20736]

Pathway: L-threonine degradation via oxydo-reductase pathway (amino-acid degradation) in Haloactinopolyspora alba.
